Organism: Shewanella hanedai. Proteins placed by automatic annotation (unreviewed entries).

Other members. Genes: tyrA (FN961_24560, A0A553JF62)

Pathway: L-tyrosine biosynthesis (amino-acid biosynthesis) in Shewanella hanedai.
